LPS lipid A biosynthesis in Pasteurella bettyae CCUG 2042

Class: Bacterial outer membrane biogenesis. Proteins placed by automatic annotation (unreviewed entries).

Member: glucosamine-1-phosphate N-acetyltransferase (EC 2.3.1.157); UDP-N-acetylglucosamine diphosphorylase (EC 2.7.7.23). Genes: glmU (HMPREF1052_1279, I3D8V2)
  alpha-D-glucosamine 1-phosphate + acetyl-CoA = N-acetyl-alpha-D-glucosamine 1-phosphate + CoA + H(+) [RHEA:13725]
  N-acetyl-alpha-D-glucosamine 1-phosphate + UTP + H(+) = UDP-N-acetyl-alpha-D-glucosamine + diphosphate [RHEA:13509]
Member: UDP-3-O-(3-hydroxymyristoyl)glucosamine N-acyltransferase (EC 2.3.1.191). Genes: lpxD (HMPREF1052_0728, I3D6J6)
  a UDP-3-O-[(3R)-3-hydroxyacyl]-alpha-D-glucosamine + a (3R)-hydroxyacyl-[ACP] = a UDP-2-N,3-O-bis[(3R)-3-hydroxyacyl]-alpha-D-glucosamine + holo-[ACP] + H(+) [RHEA:53836]
Member: lipid-A-disaccharide synthase (EC 2.4.1.182). Genes: lpxB (HMPREF1052_1137, I3DJ90)
  a lipid X + a UDP-2-N,3-O-bis[(3R)-3-hydroxyacyl]-alpha-D-glucosamine = a lipid A disaccharide + UDP + H(+) [RHEA:67828]
